L-serine biosynthesis in Lawsonibacter hominis

Class: Amino-acid biosynthesis. Proteins placed by automatic annotation (unreviewed entries).

Sub-pathway: L-serine from 3-phospho-D-glycerate
Step 1 of 3: phosphoglycerate dehydrogenase (EC 1.1.1.95); 2-oxoglutarate reductase (EC 1.1.1.399). Genes: H8S57_08420 (A0A8J6J4Q8)
  (2R)-3-phosphoglycerate + NAD(+) = 3-phosphooxypyruvate + NADH + H(+) [RHEA:12641]
  (R)-2-hydroxyglutarate + NAD(+) = 2-oxoglutarate + NADH + H(+) [RHEA:49612]
Step 2 of 3: phosphoserine transaminase (EC 2.6.1.52). Genes: serC (H8S57_08415, A0A8J6JED1)
  O-phospho-L-serine + 2-oxoglutarate = 3-phosphooxypyruvate + L-glutamate [RHEA:14329]
  4-(phosphooxy)-L-threonine + 2-oxoglutarate = (R)-3-hydroxy-2-oxo-4-phosphooxybutanoate + L-glutamate [RHEA:16573]
